Cellular respiration > oxidative phosphorylation > alternative NAD(P)H dehydrogenase activities > type-II NAD(P)H dehydrogenase activities > NDB-type NAD(P)H dehydrogenase
Galdieria sulphuraria, MapMan bin assignment (Mercator4 X4, Ensembl Plants 39)

Identifier: 2.4.2.1.2
Parent bin: Cellular respiration > oxidative phosphorylation > alternative NAD(P)H dehydrogenase activities > type-II NAD(P)H dehydrogenase activities

Genes assigned to this bin (1):
- Gasu_41870 (NADH dehydrogenase)
